Pathway: Nitrogen metabolism - Halopseudomonas maritima
KEGG pathway harr00910
Organism: Halopseudomonas maritima (Prokaryotes > Bacteria > other Gammaproteobacteria > Halopseudomonas)
Genes are placed on KEGG's reference pathway by orthology. The organism may not use every step.
Class: Metabolism > Energy metabolism

Dissimilatory nitrate reduction, nitrate => ammonia (module M00530, complete in this genome):
(1) Nitrate => Nitrite. Nitrite + Acceptor + H2O <=> Nitrate + Reduced acceptor (R00798, EC 1.7.99.-). Catalysed by nitrate reductase / nitrite oxidoreductase, alpha subunit: HV822_06240; nitrate reductase / nitrite oxidoreductase, beta subunit: narH (HV822_06235); assimilatory nitrate reductase catalytic subunit: HV822_00620; nitrate reductase gamma subunit: narI (HV822_06225). Alternatively: Nitrate + Hydroquinone <=> Nitrite + Quinone + H2O (R09497, EC 1.7.5.1). Catalysed by nitrate reductase / nitrite oxidoreductase, alpha subunit: HV822_06240; nitrate reductase / nitrite oxidoreductase, beta subunit: narH; nitrate reductase gamma subunit: narI.
(2) Nitrite => Ammonia. Ammonia + 3 NAD+ + 2 H2O <=> Nitrite + 3 NADH + 3 H+ (R00787, EC 1.7.1.15, 1.7.1.4). Catalysed by nitrite reductase (NADH) large subunit: nirB (HV822_15635); nitrite reductase (NADH) small subunit: nirD (HV822_15640); nitrite reductase [NAD(P)H] large subunit: HV822_00615.

Further reactions:
  Nitric oxide => Nitrous oxide. 2 Nitric oxide + 2 Ferrocytochrome c + 2 H+ <=> Nitrous oxide + 2 Ferricytochrome c + H2O (R00294, EC 1.7.2.5). Catalysed by nitric oxide reductase subunit C: HV822_07505; nitric oxide reductase subunit B: HV822_07500.
  Nitrite => Ammonia. Ammonia + 3 NADP+ + 2 H2O <=> Nitrite + 3 NADPH + 3 H+ (R00789, EC 1.7.1.4). Catalysed by nitrite reductase [NAD(P)H] large subunit: HV822_00615.
  Ammonia => L-Glutamine. ATP + L-Glutamate + Ammonia <=> ADP + Orthophosphate + L-Glutamine (R00253, EC 6.3.1.2). Catalysed by glutamine synthetase: HV822_06550, glnA (HV822_09815), HV822_10315, HV822_10325.
  L-Glutamate <=> Ammonia. L-Glutamate + NAD+ + H2O <=> 2-Oxoglutarate + Ammonia + NADH + H+ (R00243, EC 1.4.1.2). Catalysed by glutamate dehydrogenase: HV822_01005.
  L-Glutamate <=> Ammonia. L-Glutamate + NADP+ + H2O <=> 2-Oxoglutarate + Ammonia + NADPH + H+ (R00248, EC 1.4.1.13, 1.4.1.4). Catalysed by glutamate dehydrogenase (NADP+): gdhA (HV822_04435); glutamate synthase (NADPH) large chain: gltB (HV822_10820); glutamate synthase (NADPH) small chain: HV822_10825.
  L-Glutamine => L-Glutamate. 2 L-Glutamate + NADP+ <=> L-Glutamine + 2-Oxoglutarate + NADPH + H+ (R00114, EC 1.4.1.13). Catalysed by glutamate synthase (NADPH) large chain: gltB; glutamate synthase (NADPH) small chain: HV822_10825.
  CO2 => HCO3-. HCO3- + H+ <=> CO2 + H2O (R10092, EC 4.2.1.1). Catalysed by carbonic anhydrase: HV822_08755.
  2-Nitropropane => Nitrite. Ethylnitronate + Oxygen + Reduced FMN <=> Acetaldehyde + Nitrite + FMN + H2O (R00025, EC 1.13.12.16). Catalysed by nitronate monooxygenase: HV822_06805, HV822_08155.
  Formamide => Ammonia + Formate. Formamide + H2O <=> Formate + Ammonia (R00524, EC 3.5.1.49). Catalysed by formamidase: HV822_06105.

Other genes on the map:
  HV822_00605: NarK/NasA family nitrate transporter [K02575]
  HV822_06245: NarK family nitrate/nitrite MFS transporter [K02575]
  HV822_06250: NarK/NasA family nitrate transporter [K02575]
  HV822_05385: ABC transporter substrate-binding protein [K15576]
  HV822_05380: ABC transporter permease [K15577]
  HV822_05375: ABC transporter ATP-binding protein [K15578; EC 7.3.2.4]

Modules complete in this genome:
  Dissimilatory nitrate reduction, nitrate => ammonia (M00530)
